A KEGG organism pathway
Organism: Tripterygium wilfordii (thunder duke vine) (Eukaryotes > Plants > Eudicots > Bittersweet family)
Projected from a reference pathway through KEGG orthologs, so not all of it need apply to this organism.

[Reaction sequence 1]
1) Phosphoenolpyruvate => Oxaloacetate. Orthophosphate + Oxaloacetate <=> H2O + Phosphoenolpyruvate + CO2 (R00345, EC 4.1.1.31). Catalysed by phosphoenolpyruvate carboxylase: 119988729, 119989540, 119982176, 120016862.
2) Oxaloacetate <=> (S)-Malate. (S)-Malate + NADP+ <=> Oxaloacetate + NADPH + H+ (R00343, EC 1.1.1.82). Catalysed by malate dehydrogenase (NADP+): 119988885.
3) (S)-Malate <=> Pyruvate + CO2. (S)-Malate + NADP+ <=> Pyruvate + CO2 + NADPH + H+ (R00216, EC 1.1.1.40). Catalysed by malate dehydrogenase (oxaloacetate-decarboxylating)(NADP+): 119992106, 120005635, 120006815, 119996576, 119996612.
4) Pyruvate <=> Phosphoenolpyruvate. ATP + Pyruvate + Orthophosphate <=> AMP + Phosphoenolpyruvate + Diphosphate (R00206, EC 2.7.9.1). Catalysed by pyruvate, orthophosphate dikinase: 120014427.

[Reaction sequence 2]
1) Pyruvate + Thiamin diphosphate => 2-(alpha-Hydroxyethyl)thiamine diphosphate. Pyruvate + Thiamin diphosphate <=> 2-(alpha-Hydroxyethyl)thiamine diphosphate + CO2 (R00014, EC 1.2.4.1). Catalysed by pyruvate dehydrogenase E1 component subunit alpha: 120000092, 119991878, 120004521, 119982167, 119983836; pyruvate dehydrogenase E1 component subunit beta: 120001092, 120013872, 120015063, 119991641, 120007698.
2) 2-(alpha-Hydroxyethyl)thiamine diphosphate + Enzyme N6-(lipoyl)lysine <=> [Dihydrolipoyllysine-residue acetyltransferase] S-acetyldihydrolipoyllysine + Thiamin diphosphate (R03270, EC 1.2.4.1). Catalysed by pyruvate dehydrogenase E1 component subunit alpha: 120000092, 119991878, 120004521, 119982167, 119983836; pyruvate dehydrogenase E1 component subunit beta: 120001092, 120013872, 120015063, 119991641, 120007698.
3) [Dihydrolipoyllysine-residue acetyltransferase] S-acetyldihydrolipoyllysine <=> Acetyl-CoA + Enzyme N6-(dihydrolipoyl)lysine. Acetyl-CoA + Enzyme N6-(dihydrolipoyl)lysine <=> CoA + [Dihydrolipoyllysine-residue acetyltransferase] S-acetyldihydrolipoyllysine (R02569, EC 2.3.1.12). Catalysed by pyruvate dehydrogenase E2 component (dihydrolipoyllysine-residue acetyltransferase): 120002902, 120003108, 119980117, 119991965, 119991978, 120006429, 119996465.
  Alternative to steps 1-3: Pyruvate => Acetyl-CoA. Pyruvate + CoA + NAD+ <=> Acetyl-CoA + CO2 + NADH + H+ (R00209, EC 1.2.1.104). Catalysed by pyruvate dehydrogenase E1 component subunit alpha: 120000092, 119991878, 120004521, 119982167, 119983836; pyruvate dehydrogenase E1 component subunit beta: 120001092, 120013872, 120015063, 119991641, 120007698; dihydrolipoyl dehydrogenase: 120012986, 120013589, 120014412, 120014718; pyruvate dehydrogenase E2 component (dihydrolipoyllysine-residue acetyltransferase): 120002902, 120003108, 119980117, 119991965, 119991978, 120006429, 119996465.
4) Enzyme N6-(dihydrolipoyl)lysine <=> Enzyme N6-(lipoyl)lysine. Enzyme N6-(dihydrolipoyl)lysine + NAD+ <=> Enzyme N6-(lipoyl)lysine + NADH + H+ (R07618, EC 1.8.1.4). Catalysed by dihydrolipoyl dehydrogenase: 120012986, 120013589, 120014412, 120014718.

[Further reactions]
  Oxaloacetate <=> (S)-Malate. (S)-Malate + NAD+ <=> Oxaloacetate + NADH + H+ (R00342, EC 1.1.1.37). Catalysed by malate dehydrogenase: 120012362, 120014536, 119984746; malate dehydrogenase: 120011834, 119989032, 119980912, 120016968, 119982237, 119986259.
  Phosphoenolpyruvate => Pyruvate. ATP + Pyruvate <=> ADP + Phosphoenolpyruvate (R00200, EC 2.7.1.40). Catalysed by pyruvate kinase: 120012226, 119989052, 120013003, 120013162, 120002775, 119991288, 120015077, 120003966, 120004261, 119993081, 120016993, 119993545, 119983974, 119984594, 119987043, 119999009.
  Acetyl phosphate => Acetate. Acetyl phosphate + H2O <=> Acetate + Orthophosphate (R00317, EC 3.6.1.7). Catalysed by acylphosphatase: 120013837, 119998153.
  Acetate <=> Acetyl adenylate. ATP + Acetate <=> Diphosphate + Acetyl adenylate (R00316, EC 6.2.1.1). Catalysed by acetyl-CoA synthetase: 119993640; acetate/butyrate---CoA ligase: 119999231.
  Acetyl adenylate <=> Acetyl-CoA. Acetyl adenylate + CoA <=> AMP + Acetyl-CoA (R00236, EC 6.2.1.1). Catalysed by acetyl-CoA synthetase: 119993640; acetate/butyrate---CoA ligase: 119999231.
  Acetyl-CoA => Acetoacetyl-CoA. 2 Acetyl-CoA <=> CoA + Acetoacetyl-CoA (R00238, EC 2.3.1.9). Catalysed by acetyl-CoA C-acetyltransferase: 119991624, 120006424, 120006968.
  Acetyl-CoA => (S)-Malate. (S)-Malate + CoA <=> Acetyl-CoA + H2O + Glyoxylate (R00472, EC 2.3.3.9). Catalysed by malate synthase: 119985367.
  (S)-Malate <=> Pyruvate. (S)-Malate + NAD+ <=> Pyruvate + CO2 + NADH + H+ (R00214, EC 1.1.1.39). Catalysed by malate dehydrogenase (decarboxylating): 120003883, 120004431, 119982702.
  Acetyl-CoA => Malonyl-CoA. ATP + Acetyl-CoA + HCO3- <=> ADP + Orthophosphate + Malonyl-CoA (R00742, EC 6.4.1.2). Catalysed by acetyl-CoA carboxylase, biotin carboxylase subunit: 119996382; acetyl-CoA carboxylase carboxyl transferase subunit alpha: 120012763, 119994974; acetyl-CoA carboxylase carboxyl transferase subunit beta: 119981952; acetyl-CoA carboxylase biotin carboxyl carrier protein: 119999739, 119990512, 120016585, 120006918; acetyl-CoA carboxylase / biotin carboxylase 1: 120011583, 120009431.
  Acetyl-CoA => alpha-Isopropylmalate. alpha-Isopropylmalate + CoA <=> Acetyl-CoA + 3-Methyl-2-oxobutanoic acid + H2O (R01213, EC 2.3.3.13). Catalysed by 2-isopropylmalate synthase: 120001240, 120013720.
  (R)-Lactate => Pyruvate. (R)-Lactate + 2 Ferricytochrome c <=> Pyruvate + 2 Ferrocytochrome c + 2 H+ (R00197, EC 1.1.2.4). Catalysed by D-lactate dehydrogenase (cytochrome): 120013382.
  Oxaloacetate <=> Phosphoenolpyruvate. ATP + Oxaloacetate <=> ADP + Phosphoenolpyruvate + CO2 (R00341, EC 4.1.1.49). Catalysed by phosphoenolpyruvate carboxykinase (ATP): 119985670, 120011101.
  Phosphoenolpyruvate => Pyruvate. Nucleoside triphosphate + Pyruvate <=> NDP + Phosphoenolpyruvate (R02320, EC 2.7.1.40). Catalysed by pyruvate kinase: 120012226, 119989052, 120013003, 120013162, 120002775, 119991288, 120015077, 120003966, 120004261, 119993081, 120016993, 119993545, 119983974, 119984594, 119987043, 119999009.
  (S)-Malate <=> Fumarate. (S)-Malate <=> Fumarate + H2O (R01082, EC 4.2.1.2). Catalysed by fumarate hydratase, class II: 120004026, 119982509.
  (S)-Lactate <=> Pyruvate. (S)-Lactate + NAD+ <=> Pyruvate + NADH + H+ (R00703, EC 1.1.1.27). Catalysed by L-lactate dehydrogenase: 119980522, 119980605.
  Ethanol <=> Acetaldehyde. Ethanol + NADP+ <=> Acetaldehyde + NADPH + H+ (R00746, EC 1.1.1.2). Catalysed by alcohol dehydrogenase (NADP+): 120011896, 120012954, 120013273, 120013274, 119985623.
  Acetaldehyde <=> Acetate. Acetaldehyde + NAD+ + H2O <=> Acetate + NADH + H+ (R00710, EC 1.2.1.3). Catalysed by aldehyde dehydrogenase (NAD+): 120001825, 120015868, 120016818, 120017045, 120017105, 119994633, 119997415, 119999292; aldehyde dehydrogenase family 7 member A1: 119984486.
  Ethanol <=> Acetaldehyde. Ethanol + NAD+ <=> Acetaldehyde + NADH + H+ (R00754, EC 1.1.1.1). Catalysed by alcohol dehydrogenase: 119999872, 119981462, 119981464; S-(hydroxymethyl)glutathione dehydrogenase / alcohol dehydrogenase: 119999615, 120006873, 120009086, 120009088, 120009089, 120009090, 120009091, 120009893, 120010359; alcohol dehydrogenase class-P: 120012305, 120012434, 119993423.
  (R)-S-Lactoylglutathione => (R)-Lactate. (R)-S-Lactoylglutathione + H2O <=> Glutathione + (R)-Lactate (R01736, EC 3.1.2.6). Catalysed by hydroxyacylglutathione hydrolase: 119988132, 120014961, 119981396.
  Methylglyoxal => (R)-Lactate. (R)-Lactate <=> Methylglyoxal + H2O (R09796, EC 4.2.1.130). Catalysed by D-lactate dehydratase: 120011282, 119991384.
  (R)-S-Lactoylglutathione <=> Methylglyoxal. (R)-S-Lactoylglutathione <=> Glutathione + Methylglyoxal (R02530, EC 4.4.1.5). Catalysed by lactoylglutathione lyase: 119988473, 119988687, 119988999, 119992559, 119997294, 119997805.

[Compounds on the reference map, across all species]
Pyruvate; Acetyl-CoA; Acetate; Oxaloacetate; Succinate; Formate; Thiamin diphosphate; Phosphoenolpyruvate; Malonyl-CoA; Acetaldehyde; Fumarate; (S)-Malate; (S)-Lactate; Acetyl phosphate; (R)-Lactate; Acetoacetyl-CoA; (S)-Lactaldehyde; Ethanol; Methylglyoxal; (R)-Lactaldehyde; (R)-2-Hydroxybutane-1,2,4-tricarboxylate; (R)-2-Ethylmalate; alpha-Isopropylmalate; Acetylenedicarboxylate; (R)-S-Lactoylglutathione; 2-Hydroxyethylenedicarboxylate; 2-(alpha-Hydroxyethyl)thiamine diphosphate; Acetyl adenylate; 2-Propylmalate; Enzyme N6-(lipoyl)lysine; Enzyme N6-(dihydrolipoyl)lysine; [Dihydrolipoyllysine-residue acetyltransferase] S-acetyldihydrolipoyllysine

Name of this pathway: Pyruvate metabolism - Tripterygium wilfordii (thunder duke vine)
KEGG pathway twl00620
Class: Metabolism > Carbohydrate metabolism

[Modules complete in this genome]
  C4-dicarboxylic acid cycle, NADP - malic enzyme type (M00172)
  CAM (Crassulacean acid metabolism), dark (M00168)
  Pyruvate oxidation, pyruvate => acetyl-CoA (M00307)
  CAM (Crassulacean acid metabolism), light (M00169)

[Related pathways]
  Glycolysis / Gluconeogenesis; Citrate cycle (TCA cycle); Fatty acid biosynthesis; Alanine, aspartate and glutamate metabolism; Glycine, serine and threonine metabolism; Valine, leucine and isoleucine biosynthesis; Lysine biosynthesis; Glyoxylate and dicarboxylate metabolism; Propanoate metabolism; Butanoate metabolism; Nicotinate and nicotinamide metabolism
